Squalene and cholesterol synthesis in Myroides odoratimimus PR63039
Subsystem of AGORA2 Myroides odoratimimus PR63039, a genome-scale metabolic model of Myroides odoratimimus PR63039, version 2.01. It holds 4 reactions and 4 genes.
Reactions are grouped by the subsystem they have in other AGORA2 strains.

1. Diphosphomevalonate Decarboxylase, Cytosol
   (R)-5-Diphosphomevalonate + ATP → ADP + CO2 + Isopentenyl diphosphate + phosphate  (cytoplasm)
   Genes: Myroides_odoratimimus_PR63039__.RAST.CDS.1487

2. Isopentenyl-Diphosphate D-Isomerase, EC 5.3.3.2
   Isopentenyl diphosphate ⇌ Dimethylallyl diphosphate  (cytoplasm)
   Genes: Myroides_odoratimimus_PR63039__.RAST.CDS.275

3. Hydroxymethylglutaryl CoA synthase, EC 2.3.3.10
   CoA + H+ + Hydroxymethylglutaryl-CoA ⇌ Acetoacetyl-CoA + Acetyl-CoA + H2O  (cytoplasm)
   Genes: Myroides_odoratimimus_PR63039__.RAST.CDS.2488

4. Mevalonate Kinase (ATP) Cytosol
   ATP + (R)-mevalonate → (R)-5-phosphonatomevalonate(3-) + ADP + H+  (cytoplasm)
   Genes: Myroides_odoratimimus_PR63039__.RAST.CDS.1492

Genes: Myroides_odoratimimus_PR63039__.RAST.CDS.1487, Myroides_odoratimimus_PR63039__.RAST.CDS.2488, Myroides_odoratimimus_PR63039__.RAST.CDS.275, Myroides_odoratimimus_PR63039__.RAST.CDS.1492